Chromatin organisation > nucleosome remodeling > SWR1 chromatin remodeling complex > ATPase component PIE1
Prasinoderma coloniale, MapMan bin assignment (PLAZA 5.0)

Identifier: 12.4.4.1
Parent bin: Chromatin organisation > nucleosome remodeling > SWR1 chromatin remodeling complex

Genes assigned to this bin (1):
- PRCOL_00002928
